Organism: Actinidia rufa. Proteins placed by automatic annotation (unreviewed entries).

Other members. Genes: Acr_00g0010410 (A0A7J0D965), Acr_24g0007220 (A0A7J0GUS2)

Pathway: dimethylallyl diphosphate biosynthesis (isoprenoid biosynthesis) in Actinidia rufa.
